One subsystem of EMBL GEMs Actinomyces suimastitidis DSM 15538, a genome-scale metabolic model of Actinomyces suimastitidis DSM 15538: 3 reactions and 3 genes.
The model file names no subsystems; reactions are grouped by the subsystem or pathway that their identifiers have in BiGG, VMH, KEGG or MetaCyc, so a group may be only a fragment of its pathway.

- H+ [extracellular space] + Ribitol [extracellular space] -> H+ [cytosol] + Ribitol [cytosol]. Ribitol transport in via proton symporter, no gene assigned.
- NAD+ + Ribitol <-> H+ + NADH + D-Ribulose in the cytosol. Ribitol dehydrogenase (EC 1.1.1.56), encoded by WP_026460465.1.
- ATP + D-Ribulose -> ADP + H+ + D-Ribulose 5-phosphate in the cytosol. RBK Dr (EC 2.7.1.16, 2.7.1.47), encoded by WP_026459906.1 or WP_026459908.1.

Genes: WP_026459906.1, WP_026459908.1, WP_026460465.1

Subsystem: Pentose and glucuronate interconversions